DTTP biosynthesis in Flavobacterium araucananum

Class: Pyrimidine metabolism. Proteins placed by automatic annotation (unreviewed entries).

Member: thymidylate synthase (EC 2.1.1.45). Genes: thyA (B0A64_01905, A0A227PIZ1)
  dUMP + (6R)-5,10-methylene-5,6,7,8-tetrahydrofolate = 7,8-dihydrofolate + dTMP [RHEA:12104]
